Myo-inositol biosynthesis in Albugo candida

Class: Polyol metabolism. Proteins placed by automatic annotation (unreviewed entries).

Sub-pathway: myo-inositol from D-glucose 6-phosphate
Step 1 of 2: inositol-3-phosphate synthase (EC 5.5.1.4). Genes: BN9_053280 (A0A024GCD7)
  D-glucose 6-phosphate = 1D-myo-inositol 3-phosphate [RHEA:10716]
Step 2 of 2: inositol-phosphate phosphatase (EC 3.1.3.25). Genes: BN9_095710 (A0A024GNU9), BN9_095720 (A0A024GP08)
  a myo-inositol phosphate + H2O = myo-inositol + phosphate [RHEA:24056]
